One subsystem of 1206741.4 (emmamglass/ProbioticsAndWomensHealth), a genome-scale metabolic model of Nocardia concava NBRC 100430: 22 reactions and 47 genes.
The model file names no subsystems; reactions are grouped by the subsystem or pathway that their identifiers have in BiGG, VMH, KEGG or MetaCyc, so a group may be only a fragment of its pathway.
Gene identifiers with a prefix, such as rer:RER_56850, appear to be sequence matches in KEGG and can belong to other species.

- beta-D-Glucose + NADP <=> NADPH + H+ + Gluconolactone in the cytosol. beta-D-Glucose:NADP+ 1-oxoreductase (EC 1.1.1.119, 1.1.1.47), encoded by rer:RER_56850 or smal:SMALA_5860 or meso:BSQ44_01600 or hau:Haur_3982.
- Gluconolactone + H2O <=> GLCN + H+ in the cytosol. D-Glucono-1,5-lactone lactonohydrolase (EC 3.1.1.17), encoded by caby:Cabys_4176 or salj:SMD11_0990 or gbr:Gbro_2991.
- ATP + GLCN <=> ADP + H+ + 6-Phospho-D-gluconate in the cytosol. Gluconokinase (EC 2.7.1.12), encoded by nsr:NS506_04947 or aae:aq_1484.
- NADP + 6-Phospho-D-gluconate <=> NADPH + CO2 + D-Ribulose5-phosphate in the cytosol. Phosphogluconate Dehydrogenase (Decarboxylating) (EC 1.1.1.351, 1.1.1.44), encoded by mkr:MKOR_00050 or nsr:NS506_01061 or nsr:NS506_03084 or snu:SPNA45_01674.
- ribose-5-phosphate <=> D-Ribulose5-phosphate in the cytosol. 5-phosphoribose isomerase (EC 5.3.1.6), encoded by nsr:NS506_06927 or dfg:B0537_15720 or nod:FOH10_19270.
- D-Ribulose5-phosphate <=> D-Xylulose5-phosphate in the cytosol. Erythrose-4-Phosphate Epimerase (EC 5.1.3.1), encoded by nsr:NS506_04136.
- D-Xylulose5-phosphate + alpha-D-Ribose 5-phosphate <=> Glyceraldehyde3-phosphate + Sedoheptulose7-phosphate in the cytosol. Transketolase (EC 2.2.1.1), encoded by nsr:NS506_04206 or apv:Apar_0129.
- Sedoheptulose7-phosphate + Glyceraldehyde3-phosphate <=> D-fructose-6-phosphate + D-Erythrose4-phosphate in the cytosol. Transaldolase (EC 2.2.1.2), encoded by nsr:NS506_04205.
- D-Xylulose5-phosphate + D-Erythrose4-phosphate <=> Glyceraldehyde3-phosphate + 6-O-phosphonato-beta-D-fructofuranose in the cytosol. D-Fructose 6-phosphate:D-glyceraldehyde-3-phosphate glycolaldehyde transferase (EC 2.2.1.1), encoded by nsr:NS506_04206 or apv:Apar_0129.
- 2-Keto-3-deoxy-6-phosphogluconate <=> Pyruvate + Glyceraldehyde3-phosphate in the cytosol. 2-Dehydro-3-Deoxy-D-Gluconate-6-Phosphate D-Glyceraldehyde-3-Phosphate-Lyase (EC 4.1.2.-, 4.1.2.14), encoded by nbr:O3I_014760 or nsr:NS506_03642.
- deoxyribose-5-phosphate <=> Acetaldehyde + Glyceraldehyde3-phosphate in the cytosol. 2-Deoxy-D-Ribose-5-Phosphate Acetaldehyde-Lyase (D-Glyceraldehyde-3-Phosphate-Forming) (EC 4.1.2.4), encoded by nsr:NS506_00184.
- Phosphate + D-Xylulose5-phosphate => H2O + Glyceraldehyde3-phosphate + Acetylphosphate in the cytosol. D-Xylulose 5-Phosphate D-Glyceraldehyde-3-Phosphate-Lyase (Adding Phosphate; Acetyl-Phosphate-Forming) (EC 4.1.2.22, 4.1.2.9), encoded by nsr:NS506_04678.
- 6-phospho-D-glucono-1-5-lactone + H2O <=> H+ + 6-Phospho-D-gluconate in the cytosol. 6-Phosphogluconolactonase (EC 3.1.1.31), encoded by nsr:NS506_04202 or nah:F5544_18960 or psac:PSM36_2049 or scc:Spico_0154.
- NAD + beta-D-Glucose <=> NADH + H+ + Gluconolactone in the cytosol. beta-D-Glucose:NAD+ 1-oxoreductase (EC 1.1.1.118, 1.1.1.47), encoded by rer:RER_56850 or smal:SMALA_5860 or meso:BSQ44_01600 or hau:Haur_3982.
- Q + ALPHA-D-GLUCOSE <=> Gluconolactone + QH2 in the cytosol. D-glucose:ubiquinone oxidoreductase (EC 1.1.5.2), encoded by ppru:FDP22_18520.
- Ribose 1-phosphate <=> alpha-D-Ribose 5-phosphate in the cytosol. Phosphoglucomutase (EC 5.4.2.2, 5.4.2.7), encoded by salx:SALLE_v1c03860 or nsr:NS506_02588.
- D-Ribose + ATP <=> ADP + H+ + ribose-5-phosphate in the cytosol. Ribokinase (EC 2.7.1.15), encoded by lne:FZC33_09500 or pvg:CRN77_12695 or plk:CIK06_09505 or dja:HY57_03440 or nsr:NS506_04730 or nsr:NS506_06768 or pvl:AOB99_08105 or nod:FOH10_05585.
- ATP + ribose-5-phosphate <=> AMP + H+ + PRPP in the cytosol. 5-phosphoribose pyrophosphorylase (EC 2.7.6.1), encoded by nsr:NS506_01664.
- deoxyribose-5-phosphate + ADP + H+ <=> Thyminose + ATP in the cytosol. Deoxyribokinase (EC 2.7.1.15), encoded by lne:FZC33_09500 or pvg:CRN77_12695 or plk:CIK06_09505 or dja:HY57_03440 or nsr:NS506_04730 or nsr:NS506_06768 or pvl:AOB99_08105 or nod:FOH10_05585.
- ATP + 2-keto-3-deoxygluconate <=> 2-Dehydro-3-deoxy-D-galactonate 6-phosphate + ADP + H+ in the cytosol. ATP:2-dehydro-3-deoxy-D-gluconate 6-phosphotransferase (EC 2.7.1.45), encoded by nsr:NS506_03639 or nbr:O3I_014765.
- ATP + Glycerate <=> ADP + H+ + 2-Phospho-D-glycerate in the cytosol. ATP:(R)-glycerate 2-phosphotransferase (EC 2.7.1.-, 2.7.1.165, 2.7.1.31), encoded by caer:CSV91_07250 or nbr:O3I_010450 or nsr:NS506_01008 or nod:FOH10_19435.
- NADP + beta-D-Glucose 6-phosphate <=> NADPH + H+ + 6-phospho-D-glucono-1-5-lactone in the cytosol. 6-phosphoglucose dehydrogenase (EC 1.1.1.49), encoded by nsr:NS506_04204.

Genes: mkr:MKOR_00050, nsr:NS506_01061, nsr:NS506_03084, snu:SPNA45_01674, caby:Cabys_4176, salj:SMD11_0990, gbr:Gbro_2991, nsr:NS506_06927, dfg:B0537_15720, nod:FOH10_19270, rer:RER_56850, smal:SMALA_5860, meso:BSQ44_01600, hau:Haur_3982, nsr:NS506_04947, aae:aq_1484, nsr:NS506_04202, nah:F5544_18960, psac:PSM36_2049, scc:Spico_0154, ppru:FDP22_18520, nsr:NS506_04205, salx:SALLE_v1c03860, nsr:NS506_02588, nsr:NS506_04206, apv:Apar_0129, nsr:NS506_01664, lne:FZC33_09500, pvg:CRN77_12695, plk:CIK06_09505, dja:HY57_03440, nsr:NS506_04730, nsr:NS506_06768, pvl:AOB99_08105, nod:FOH10_05585, nsr:NS506_03639, nbr:O3I_014765, nsr:NS506_04136, caer:CSV91_07250, nbr:O3I_010450, nsr:NS506_01008, nod:FOH10_19435, nbr:O3I_014760, nsr:NS506_03642, nsr:NS506_04204, nsr:NS506_04678, nsr:NS506_00184

Subsystem: Pentose phosphate pathway